Murein Biosynthesis in Oceaniovalibus guishaninsula JLT2003
Subsystem of EMBL GEMs Oceaniovalibus guishaninsula JLT2003, a genome-scale metabolic model of Oceaniovalibus guishaninsula JLT2003. It holds 12 reactions and 10 genes.
The model file names no subsystems; reactions are grouped by the subsystem or pathway that their identifiers have in BiGG, VMH, KEGG or MetaCyc, so a group may be only a fragment of its pathway.

reaction | equation | compartment | EC | gene rule | PMID
Murein D,D-carboxypeptidase (murein5p3p) (periplasm) | H2O + Two linked disacharide pentapeptide and tripeptide murein units (uncrosslinked, middle of chain) => D-Alanine + Two linked disacharide tetrapeptide and tripeptide murein units (uncrosslinked, middle of chain) | periplasm | 3.4.16.4 | WP_007425556.1 or WP_007425652.1 or WP_007426463.1 | -
Murein L,D-carboxypeptidase (murein4p3p) (periplasm) | H2O + Two linked disacharide tetrapeptide and tripeptide murein units (uncrosslinked, middle of chain) => D-Alanine + Two linked disacharide tripeptide murein units (uncrosslinked, middle of chain) | periplasm | 3.4.17.13 | - | -
Murein polymerizing transglycosylase | 2 Undecaprenyl-diphospho-N-acetylmuramoyl-(N-acetylglucosamine)-L-ala-D-glu-meso-2,6-diaminopimeloyl-D-ala-D-ala [cytosol] => 2 H+ [cytosol] + 2 Undecaprenyl diphosphate [cytosol] + Two linked disacharide pentapeptide murein units (uncrosslinked, middle of chain) [periplasm] | several | - | WP_007425577.1 or WP_007425983.1 or WP_007426498.1 or WP_083848203.1 or (WP_007426992.1 and WP_083848203.1) | -
Murein crosslinking transpeptidase 1A:(A2pm->D-ala) (periplasm) | Two linked disacharide pentapeptide murein units (uncrosslinked, middle of chain) => D-Alanine + Two disacharide linked murein units, pentapeptide crosslinked tetrapeptide (A2pm->D-ala) (middle of chain) | periplasm | - | WP_007427025.1 | -
Murein D,D-carboxypeptidase (murein5px4p) (periplasm) | H2O + Two disacharide linked murein units, pentapeptide crosslinked tetrapeptide (A2pm->D-ala) (middle of chain) => D-Alanine + Two disacharide linked murein units, tetrapeptide corsslinked tetrapeptide (A2pm->D-ala) (middle of chain) | periplasm | 3.4.16.4 | WP_007425556.1 or WP_007425652.1 or WP_007426463.1 | -
Murein crosslinking transpeptidase 1B:(A2pm->A2pm) (periplasm) | Two linked disacharide pentapeptide murein units (uncrosslinked, middle of chain) => D-Alanyl-D-alanine + Two disacharide linked murein units, pentapeptide corsslinked tripeptide (A2pm->A2pm) (middle of chain) | periplasm | - | WP_007427025.1 | -
Murein D,D-carboxypeptidase (murein5p5p) (periplasm) | H2O + Two linked disacharide pentapeptide murein units (uncrosslinked, middle of chain) => D-Alanine + Two linked disacharide pentapeptide and tetrapeptide murein units (uncrosslinked, middle of chain) | periplasm | 3.4.16.4 | WP_007425556.1 or WP_007425652.1 or WP_007426463.1 | -
Murein D,D-carboxypeptidase (murein5p4p) (periplasm) | H2O + Two linked disacharide pentapeptide and tetrapeptide murein units (uncrosslinked, middle of chain) => D-Alanine + Two linked disacharide tetrapeptide murein units (uncrosslinked, middle of chain) | periplasm | 3.4.16.4 | WP_007425556.1 or WP_007425652.1 or WP_007426463.1 | -
Murein L,D-carboxypeptidase (murein4p4p) (periplasm) | H2O + Two linked disacharide tetrapeptide murein units (uncrosslinked, middle of chain) => D-Alanine + Two linked disacharide tetrapeptide and tripeptide murein units (uncrosslinked, middle of chain) | periplasm | 3.4.17.13 | - | -
Murein polymerizing transglycosylase 2 (three linked units) | Undecaprenyl-diphospho-N-acetylmuramoyl-(N-acetylglucosamine)-L-ala-D-glu-meso-2,6-diaminopimeloyl-D-ala-D-ala [cytosol] + Two linked disacharide pentapeptide murein units (uncrosslinked, middle of chain) [periplasm] => H+ [cytosol] + Undecaprenyl diphosphate [cytosol] + Three linked disacharide pentapeptide murein units (uncrosslinked, middle of chain) [periplasm] | several | - | WP_040610662.1 or WP_083848203.1 or (WP_007426992.1 and WP_083848203.1) | -
Murein crosslinking transpeptidase 1A:(A2pm->D-ala) (periplasm) | Three linked disacharide pentapeptide murein units (uncrosslinked, middle of chain) => 2 D-Alanine + Three disacharide linked murein units (pentapeptide crosslinked tetrapeptide (A2pm->D-ala) tetrapeptide corsslinked tetrapeptide (A2pm->D-ala)) (middle of chain) | periplasm | - | WP_007427025.1 | -
Murein D,D-carboxypeptidase (murein5px4px4p) (periplasm) | H2O + Three disacharide linked murein units (pentapeptide crosslinked tetrapeptide (A2pm->D-ala) tetrapeptide corsslinked tetrapeptide (A2pm->D-ala)) (middle of chain) => D-Alanine + Three disacharide linked murein units (tetrapeptide crosslinked tetrapeptide (A2pm->D-ala) & tetrapeptide corsslinked tetrapeptide (A2pm->D-ala)) (middle of chain) | periplasm | 3.4.16.4 | WP_007425556.1 or WP_007425652.1 or WP_007426463.1 | -

Genes: WP_007427025.1, WP_007425556.1, WP_007425652.1, WP_007426463.1, WP_007425577.1, WP_007425983.1, WP_007426498.1, WP_083848203.1, WP_007426992.1, WP_040610662.1